Alpha-ribazole biosynthesis in Cupriavidus metallidurans CH34

Class: Nucleoside biosynthesis. Proteins placed by automatic annotation (unreviewed entries).

Sub-pathway: alpha-ribazole from 5,6-dimethylbenzimidazole
Step 1 of 2: nicotinate-nucleotide--dimethylbenzimidazole phosphoribosyltransferase (EC 2.4.2.21). Genes: cobT (Rmet_2785, Q1LJL8)
  5,6-dimethylbenzimidazole + nicotinate beta-D-ribonucleotide = alpha-ribazole 5'-phosphate + nicotinate + H(+) [RHEA:11196]
